Thymidylate biosynthesis in Polymorphospora rubra NBRC 101157

Genome GCF_018324255.1 (Actinomycetota); 3 of 7 orthologous groups present.

- Dcd, dCTP deaminase (COG0717; EC 3.5.4.13): Prubr_RS11790 (WP_212824840.1, 192 aa)
  dCTP + H2O + H(+) = dUTP + NH4(+)
- ThyX, Thymidylate synthase, FAD-dependent (COG1351; EC 2.1.1.148): Prubr_RS19915 (WP_212828277.1, 247 aa)
  dUMP + (6R)-5,10-methylene-5,6,7,8-tetrahydrofolate + NADPH + H(+) = dTMP + (6S)-5,6,7,8-tetrahydrofolate + NADP(+)
- Tmk, Thymidylate kinase (COG0125; EC 2.7.4.9): Prubr_RS04975 (WP_246568850.1, 230 aa), Prubr_RS10080 (WP_281425894.1, 705 aa)
  dTMP + ATP = dTDP + ADP
Not found in this genome: NrdD (COG1328), Dut (COG0756), Dut2 (COG4508), ThyA (COG0207)
